Arginine biosynthesis - Dickeya fangzhongdai DSM 101947
KEGG pathway dfn00220
Organism: Dickeya fangzhongdai DSM 101947 (Prokaryotes > Bacteria > Enterobacteria > Dickeya)
Derived from the reference map by orthology, which does not show that the pathway is active here.
Class: Metabolism > Amino acid metabolism

[Ornithine biosynthesis, glutamate => ornithine (module M00028, complete in this genome)]
1) L-Glutamate => N-Acetyl-L-glutamate. Acetyl-CoA + L-Glutamate <=> CoA + N-Acetyl-L-glutamate (R00259, EC 2.3.1.1). Catalysed by amino-acid N-acetyltransferase: CVE23_05245.
2) N-Acetyl-L-glutamate => N-Acetyl-L-glutamate 5-phosphate. ATP + N-Acetyl-L-glutamate <=> ADP + N-Acetyl-L-glutamate 5-phosphate (R02649, EC 2.7.2.8). Catalysed by acetylglutamate kinase: argB (CVE23_00970).
3) N-Acetyl-L-glutamate 5-phosphate => N-Acetyl-L-glutamate 5-semialdehyde. N-Acetyl-L-glutamate 5-semialdehyde + Orthophosphate + NADP+ <=> N-Acetyl-L-glutamate 5-phosphate + NADPH + H+ (R03443, EC 1.2.1.38). Catalysed by N-acetyl-gamma-glutamyl-phosphate reductase: CVE23_00965.
4) N-Acetyl-L-glutamate 5-semialdehyde => N-Acetylornithine. N-Acetylornithine + 2-Oxoglutarate <=> N-Acetyl-L-glutamate 5-semialdehyde + L-Glutamate (R02283, EC 2.6.1.11). Catalysed by acetylornithine/N-succinyldiaminopimelate aminotransferase: CVE23_20420.
5) N-Acetylornithine => L-Ornithine. N-Acetylornithine + H2O <=> Acetate + L-Ornithine (R00669, EC 3.5.1.16). Catalysed by acetylornithine deacetylase: CVE23_00960.

[Arginine biosynthesis, ornithine => arginine (module M00844, complete in this genome)]
1) Carbamoyl phosphate + L-Ornithine => L-Citrulline. Carbamoyl phosphate + L-Ornithine <=> Orthophosphate + L-Citrulline (R01398, EC 2.1.3.3). Catalysed by ornithine carbamoyltransferase: argF (CVE23_02095).
2) L-Citrulline + L-Aspartate => N-(L-Arginino)succinate. ATP + L-Citrulline + L-Aspartate <=> AMP + Diphosphate + N-(L-Arginino)succinate (R01954, EC 6.3.4.5). Catalysed by argininosuccinate synthase: CVE23_00440.
3) N-(L-Arginino)succinate => L-Arginine + Fumarate. N-(L-Arginino)succinate <=> Fumarate + L-Arginine (R01086, EC 4.3.2.1). Catalysed by argininosuccinate lyase: CVE23_00975.

[Ornithine-ammonia cycle (module M00978, partly present)]
1) Ammonia => L-Glutamine. ATP + L-Glutamate + Ammonia <=> ADP + Orthophosphate + L-Glutamine (R00253, EC 6.3.1.2). Catalysed by glutamine synthetase: glnA (CVE23_22105).
2) L-Glutamine => Carbamoyl phosphate. 2 ATP + L-Glutamine + HCO3- + H2O <=> 2 ADP + Orthophosphate + L-Glutamate + Carbamoyl phosphate (R00575, EC 6.3.5.5). Catalysed by carbamoyl-phosphate synthase large subunit: carB (CVE23_19150); carbamoyl-phosphate synthase small subunit: CVE23_19155.
3) Carbamoyl phosphate => L-Citrulline. Reaction R01398 (argF), as in step 1 of module M00844.
4) L-Citrulline => N-(L-Arginino)succinate. Reaction R01954 (CVE23_00440), as in step 2 of module M00844.
5) N-(L-Arginino)succinate => L-Arginine. Reaction R01086 (CVE23_00975), as in step 3 of module M00844.
6) L-Arginine => CO2 + Ammonia. Reaction R13308. No gene is listed for this step.

[Further reactions]
* N-Acetyl-L-citrulline => L-Citrulline. N-Acetyl-L-citrulline + H2O <=> Acetate + L-Citrulline (R09107, EC 3.5.1.16). Catalysed by acetylornithine deacetylase: CVE23_00960.
* L-Arginine => L-Ornithine + Urea. L-Arginine + H2O <=> L-Ornithine + Urea (R00551, EC 3.5.3.1). Catalysed by arginase: CVE23_13090.
* L-Glutamine => Ammonia. L-Glutamine + H2O <=> L-Glutamate + Ammonia (R00256, EC 6.3.5.5). Catalysed by carbamoyl-phosphate synthase large subunit: carB; carbamoyl-phosphate synthase small subunit: CVE23_19155.
* Urea <=> Urea-1-carboxylate. ATP + Urea + HCO3- <=> ADP + Orthophosphate + Urea-1-carboxylate (R00774, EC 6.3.4.6). Catalysed by urea/guanidine carboxylase: uca (CVE23_00310).
* Urea-1-carboxylate => CO2. Urea-1-carboxylate + H2O <=> 2 CO2 + 2 Ammonia (R00005, EC 3.5.1.54). Catalysed by allophanate hydrolase: atzF (CVE23_17460).
* 2-Oxoglutarate => L-Glutamate. L-Alanine + 2-Oxoglutarate <=> Pyruvate + L-Glutamate (R00258, EC 2.6.1.2). Catalysed by alanine-synthesizing transaminase: CVE23_14770.
* 2-Oxoglutarate => L-Glutamate. L-Aspartate + 2-Oxoglutarate <=> Oxaloacetate + L-Glutamate (R00355, EC 2.6.1.1). Catalysed by aspartate aminotransferase: CVE23_08015; aspartate aminotransferase: CVE23_13655.

[Compounds on the reference map, across all species]
CO2; Ammonia; L-Glutamate; 2-Oxoglutarate; L-Aspartate; L-Arginine; L-Glutamine; L-Ornithine; Urea; Fumarate; Carbamoyl phosphate; HCO3-; L-Citrulline; N-Acetylornithine; N-Acetyl-L-glutamate; Urea-1-carboxylate; N-Acetyl-L-glutamate 5-semialdehyde; N-(L-Arginino)succinate; N-Acetyl-L-glutamate 5-phosphate; N-Acetyl-L-citrulline; LysW-L-glutamate; LysW-L-glutamyl 5-phosphate; LysW-L-glutamate 5-semialdehyde; LysW-L-ornithine

[Modules complete in this genome]
* Ornithine biosynthesis, glutamate => ornithine (M00028)
* Arginine biosynthesis, ornithine => arginine (M00844)

[Related pathways]
* Citrate cycle (TCA cycle); Pyrimidine metabolism; Alanine, aspartate and glutamate metabolism; Arginine and proline metabolism; D-Amino acid metabolism; Nitrogen metabolism
